Molybdopterin biosynthesis in Salinibacillus xinjiangensis

Class: Cofactor biosynthesis. Proteins placed by automatic annotation (unreviewed entries).

Member: molybdopterin molybdotransferase (EC 2.10.1.1). Genes: GH754_04785 (A0A6G1X489)
  adenylyl-molybdopterin + molybdate = Mo-molybdopterin + AMP + H(+) [RHEA:35047]
Member: GTP 3',8-cyclase (EC 4.1.99.22). Genes: moaA (GH754_18950, A0A6G1XBM0)
  GTP + AH2 + S-adenosyl-L-methionine = (8S)-3',8-cyclo-7,8-dihydroguanosine 5'-triphosphate + 5'-deoxyadenosine + L-methionine + A + H(+) [RHEA:49576]
Member: cyclic pyranopterin monophosphate synthase (EC 4.6.1.17). Genes: moaC (GH754_04815, A0A6G1X3W8)
  (8S)-3',8-cyclo-7,8-dihydroguanosine 5'-triphosphate = cyclic pyranopterin phosphate + diphosphate [RHEA:49580]
Other members. Genes: GH754_04800 (A0A6G1X3T6), moaD (GH754_04820, A0A6G1X420)
